EMBL GEMs Paenibacillus massiliensis 2301065 DSM 16942: Membrane Lipid Metabolism
Organism: Paenibacillus massiliensis 2301065 DSM 16942
34 reactions and 21 genes.
The model file names no subsystems; reactions are grouped by the subsystem or pathway that their identifiers have in BiGG, VMH, KEGG or MetaCyc, so a group may be only a fragment of its pathway.

1. Acetyl-CoA C-acyltransferase (dodecanoyl-CoA) (r), EC 2.3.1.9
   Acetyl-CoA + Dodecanoyl-CoA (n-C12:0CoA) <-> 3-Oxotetradecanoyl-CoA + CoA  (cytosol)

2. 3-hydroxyacyl-CoA dehydrogenase (3-oxotetradecanoyl-CoA), EC 1.1.1.35
   3-Oxotetradecanoyl-CoA + H+ + NADH <-> (S)-3-Hydroxytetradecanoyl-CoA + NAD+  (cytosol)
   Genes: WP_025677815.1

3. 3-hydroxyacyl-CoA dehydratase (3-hydroxytetradecanoyl-CoA), EC 4.2.1.74
   (S)-3-Hydroxytetradecanoyl-CoA <-> H2O + Trans-Tetradec-2-enoyl-CoA  (cytosol)
   Genes: WP_018883077.1 or WP_018883078.1

4. Acyl-CoA dehydrogenase (tetradecanoyl-CoA), EC 1.3.99.3
   FAD + Tetradecanoyl-CoA (n-C14:0CoA) <-> FADH2 + Trans-Tetradec-2-enoyl-CoA  (cytosol)

5. 3-cis-2-trans-enoyl-CoA isomerase, EC 5.3.3.8
   Tetradecenoyl-CoA (n-C14:1CoA) <-> Trans-Tetradec-2-enoyl-CoA  (cytosol)
   Genes: WP_018883077.1 or WP_018883078.1 or WP_018887037.1

6. 3-hydroxyacyl-CoA dehydrogenase (3-oxotetradecanoyl-CoA), EC 1.1.1.35
   (S)-3-Hydroxytetradecanoyl-CoA + NAD+ -> 3-Oxotetradecanoyl-CoA + H+ + NADH  (cytosol)
   Genes: WP_018887037.1

7. Acetyl-CoA carboxylase, EC 6.4.1.2
   Acetyl-CoA + ATP + Bicarbonate -> ADP + H+ + Malonyl-CoA + Phosphate  (cytosol)
   Genes: WP_018886074.1 and WP_018886075.1 and WP_018886209.1 and WP_018886383.1 and WP_018886384.1

8. Malonyl-CoA-ACP transacylase, EC 2.3.1.86
   Acyl carrier protein + Malonyl-CoA <-> CoA + Malonyl-[acyl-carrier protein]  (cytosol)
   Genes: WP_018887703.1 or (WP_018883540.1 and WP_018883542.1) or (WP_018883540.1 and WP_018887703.1)

9. Beta-ketoacyl-ACP synthase, EC 2.3.1.86
   Acetyl-ACP + H+ + Malonyl-[acyl-carrier protein] -> Acyl carrier protein + Acetoacetyl-ACP + CO2  (cytosol)
   Genes: WP_018883539.1 or WP_018883543.1 or WP_018884934.1 or WP_018885795.1 or WP_033412280.1 or (WP_018883539.1 and WP_018883543.1)

10. Acetyl-CoA ACP transacylase, EC 2.3.1.86
   Acyl carrier protein + Acetyl-CoA <-> Acetyl-ACP + CoA  (cytosol)
   Genes: WP_018883539.1 or WP_018883543.1 or WP_018885795.1 or (WP_018883540.1 and WP_018885795.1)

11. Beta-ketoacyl-ACP synthase (2), EC 2.3.1.180
   Acetyl-CoA + H+ + Malonyl-[acyl-carrier protein] -> Acetoacetyl-ACP + CO2 + CoA  (cytosol)
   Genes: WP_018883539.1 or WP_018883543.1 or WP_018885795.1 or (WP_018883539.1 and WP_018883543.1)

12. 3-hydroxy-myristoyl-ACP synthesis
   Dodecanoyl-ACP (n-C12:0ACP) + 2 H+ + Malonyl-[acyl-carrier protein] + NADPH -> (R)-3-Hydroxytetradecanoyl-[acyl-carrier protein] + Acyl carrier protein + CO2 + NADP+  (cytosol)
   Genes: (WP_018883539.1 and WP_018884931.1) or (WP_018883539.1 and WP_018883541.1 and WP_018883543.1) or (WP_018883539.1 and WP_018883543.1 and WP_018884364.1) or (WP_018883539.1 and WP_018883543.1 and WP_018884577.1)

13. Malonyl-ACP decarboxylase, EC 4.1.1.87
   H+ + Malonyl-[acyl-carrier protein] -> Acetyl-ACP + CO2  (cytosol)
   Genes: WP_018883539.1 or WP_018883543.1 or WP_018885795.1

14. 3-cis-2-trans-enoyl-CoA isomerase, EC 5.3.3.8
   Hexadecenoyl-CoA (n-C16:1CoA) <-> Trans-Hexadec-2-enoyl-CoA  (cytosol)
   Genes: WP_018883077.1 or WP_018883078.1 or WP_018887037.1

15. 3-hydroxyacyl-CoA dehydratase (3-hydroxyhexadecanoyl-CoA), EC 4.2.1.74
   (S)-3-Hydroxyhexadecanoyl-CoA <-> H2O + Trans-Hexadec-2-enoyl-CoA  (cytosol)
   Genes: WP_018883077.1 or WP_018883078.1

16. 3-cis-2-trans-enoyl-CoA isomerase, EC 5.3.3.8
   Octadecenoyl-CoA (n-C18:1CoA) <-> Trans-Octadec-2-enoyl-CoA  (cytosol)
   Genes: WP_018883077.1 or WP_018883078.1 or WP_018887037.1

17. 3-hydroxyacyl-CoA dehydratase (3-hydroxyoctadecanoyl-CoA), EC 4.2.1.134
   (S)-3-Hydroxyoctadecanoyl-CoA <-> H2O + Trans-Octadec-2-enoyl-CoA  (cytosol)
   Genes: WP_018883077.1 or WP_018883078.1

18. 3-hydroxyacyl-CoA dehydratase (3-hydroxybutanoyl-CoA), EC 4.2.1.55
   (S)-3-Hydroxybutanoyl-CoA <-> Crotonoyl-CoA + H2O  (cytosol)
   Genes: WP_018883077.1 or WP_018883078.1

19. 3-hydroxyacyl-CoA dehydratase (3-hydroxyhexanoyl-CoA), EC 4.2.1.74
   (S)-3-Hydroxyhexanoyl-CoA <-> H2O + Trans-Hex-2-enoyl-CoA  (cytosol)
   Genes: WP_018883077.1 or WP_018883078.1

20. 3-hydroxyacyl-CoA dehydratase (3-hydroxydecanoyl-CoA), EC 4.2.1.74
   (S)-3-Hydroxydecanoyl-CoA <-> Trans-Dec-2-enoyl-CoA + H2O  (cytosol)
   Genes: WP_018883077.1 or WP_018883078.1

21. 3-hydroxyacyl-CoA dehydrogenase (acetoacetyl-CoA), EC 1.1.1.35
   Acetoacetyl-CoA + H+ + NADH <-> (S)-3-Hydroxybutanoyl-CoA + NAD+  (cytosol)
   Genes: WP_025677815.1

22. 3-hydroxyacyl-CoA dehydrogenase (acetoacetyl-CoA), EC 1.1.1.35
   (S)-3-Hydroxybutanoyl-CoA + NAD+ -> Acetoacetyl-CoA + H+ + NADH  (cytosol)
   Genes: WP_018887037.1

23. 3-hydroxyacyl-CoA dehydrogenase (3-oxohexanoyl-CoA), EC 1.1.1.35
   3-Oxohexanoyl-CoA + H+ + NADH <-> (S)-3-Hydroxyhexanoyl-CoA + NAD+  (cytosol)
   Genes: WP_025677815.1

24. 3-hydroxyacyl-CoA dehydrogenase (3-oxohexanoyl-CoA), EC 1.1.1.35
   (S)-3-Hydroxyhexanoyl-CoA + NAD+ -> 3-Oxohexanoyl-CoA + H+ + NADH  (cytosol)
   Genes: WP_018887037.1

25. 3-hydroxyacyl-CoA dehydrogenase (3-oxooctanoyl-CoA), EC 1.1.1.35
   3-Oxooctanoyl-CoA + H+ + NADH <-> (S)-3-Hydroxyoctanoyl-CoA + NAD+  (cytosol)
   Genes: WP_025677815.1

26. 3-hydroxyacyl-CoA dehydrogenase (3-oxooctanoyl-CoA), EC 1.1.1.35
   (S)-3-Hydroxyoctanoyl-CoA + NAD+ -> 3-Oxooctanoyl-CoA + H+ + NADH  (cytosol)
   Genes: WP_018887037.1

27. 3-hydroxyacyl-CoA dehydrogenase (3-oxodecanoyl-CoA), EC 1.1.1.35
   3-Oxodecanoyl-CoA + H+ + NADH <-> (S)-3-Hydroxydecanoyl-CoA + NAD+  (cytosol)
   Genes: WP_025677815.1

28. 3-hydroxyacyl-CoA dehydrogenase (3-oxodecanoyl-CoA), EC 1.1.1.35
   (S)-3-Hydroxydecanoyl-CoA + NAD+ -> 3-Oxodecanoyl-CoA + H+ + NADH  (cytosol)
   Genes: WP_018887037.1

29. 3-hydroxyacyl-CoA dehydrogenase (3-oxododecanoyl-CoA), EC 1.1.1.35
   3-Oxododecanoyl-CoA + H+ + NADH <-> (S)-3-Hydroxydodecanoyl-CoA + NAD+  (cytosol)
   Genes: WP_025677815.1

30. 3-hydroxyacyl-CoA dehydrogenase (3-oxododecanoyl-CoA), EC 1.1.1.35
   (S)-3-Hydroxydodecanoyl-CoA + NAD+ -> 3-Oxododecanoyl-CoA + H+ + NADH  (cytosol)
   Genes: WP_018887037.1

31. 3-hydroxyacyl-CoA dehydrogenase (3-oxohexadecanoyl-CoA), EC 1.1.1.35
   3-Oxohexadecanoyl-CoA + H+ + NADH <-> (S)-3-Hydroxyhexadecanoyl-CoA + NAD+  (cytosol)
   Genes: WP_025677815.1

32. 3-hydroxyacyl-CoA dehydrogenase (3-oxohexadecanoyl-CoA), EC 1.1.1.35
   (S)-3-Hydroxyhexadecanoyl-CoA + NAD+ -> 3-Oxohexadecanoyl-CoA + H+ + NADH  (cytosol)
   Genes: WP_018887037.1

33. 3-hydroxyacyl-CoA dehydrogenase (3-oxooctadecanoyl-CoA), peroxisomal, EC 1.1.1.35
   3-Oxooctadecanoyl-CoA + H+ + NADH <-> (S)-3-Hydroxyoctadecanoyl-CoA + NAD+  (cytosol)
   Genes: WP_025677815.1

34. 3-hydroxyacyl-CoA dehydrogenase (3-oxooctadecanoyl-CoA), EC 1.1.1.35
   (S)-3-Hydroxyoctadecanoyl-CoA + NAD+ -> 3-Oxooctadecanoyl-CoA + H+ + NADH  (cytosol)
   Genes: WP_018887037.1